Protein modification > cysteine disulfide formation > endoplasmic reticulum > protein disulfide isomerase (PDI-M)
Oryza alta, MapMan bin assignment (PLAZA 5.0)

Identifier: 18.12.1.2
Parent bin: Protein modification > cysteine disulfide formation > endoplasmic reticulum

Genes assigned to this bin (2):
- GWHGAZTO098102
- GWHGAZTO051691
